Organism: Candidatus Desulfofervidus auxilii HS1, genome GCF_001577525.1 (Thermodesulfobacteriota); 10 of 18 orthologous groups of one pathway present.

- Pgi, Glucose-6-phosphate isomerase (COG0166; EC 5.3.1.9): HS1_RS00050 (WP_066060056.1, 448 aa)
  alpha-D-glucose 6-phosphate = beta-D-fructose 6-phosphate
- PfkA, 6-phosphofructokinase, ATP- or PPi-dependent (COG0205; EC 2.7.1.11;EC 2.7.1.90): HS1_RS08565 (WP_066063953.1, 441 aa)
  beta-D-fructose 6-phosphate + ATP = beta-D-fructose 1,6-bisphosphate + ADP + H(+); beta-D-fructose 6-phosphate + diphosphate = beta-D-fructose 1,6-bisphosphate + phosphate + H(+)
- Fba, Fructose bisphosphate aldolase, class II (COG0191; EC 4.1.2.13): HS1_RS11460 (WP_082757809.1, 460 aa)
  beta-D-fructose 1,6-bisphosphate = D-glyceraldehyde 3-phosphate + dihydroxyacetone phosphate
- FbaB, Fructose bisphosphate aldolase, class IA (COG1830; EC 4.1.2.13): HS1_RS11790 (WP_245669997.1, 272 aa)
  beta-D-fructose 1,6-bisphosphate = D-glyceraldehyde 3-phosphate + dihydroxyacetone phosphate
- TpiA, Triosephosphate isomerase (COG0149; EC 5.3.1.1): HS1_RS12340 (WP_066066101.1, 249 aa)
  D-glyceraldehyde 3-phosphate = dihydroxyacetone phosphate
- GapA, Glyceraldehyde-3-phosphate dehydrogenase (COG0057; EC 1.2.1.12): HS1_RS12350 (WP_066066110.1, 337 aa)
  D-glyceraldehyde 3-phosphate + phosphate + NAD(+) = (2R)-3-phospho-glyceroyl phosphate + NADH + H(+)
- Pgk, 3-phosphoglycerate kinase (COG0126; EC 2.7.2.3): HS1_RS12345 (WP_066066105.1, 400 aa)
  (2R)-3-phosphoglycerate + ATP = (2R)-3-phospho-glyceroyl phosphate + ADP
- GpmI, Phosphoglycerate mutase, BPG-independent (COG0696; EC 5.4.2.12): HS1_RS07685 (WP_066063232.1, 511 aa)
  (2R)-2-phosphoglycerate = (2R)-3-phosphoglycerate
- ApgM, Phosphoglycerate mutase, BPG-independent, archaeal type (COG3635; EC 5.4.2.12): HS1_RS12580 (WP_066066247.1, 397 aa)
  (2R)-2-phosphoglycerate = (2R)-3-phosphoglycerate
- Eno, Enolase (COG0148; EC 4.2.1.11): HS1_RS05850 (WP_066062240.1, 427 aa)
  (2R)-2-phosphoglycerate = phosphoenolpyruvate + H2O
Not found in this genome: Glk (COG0837), Hxk (COG5026), OxdD (COG2140), RbsK (COG0524), Pfk2 (COG4809), Fba1 (COG3588), GpmA (COG0588), PykF (COG0469)

Pathway or system: Glycolysis.
